spermine biosynthesis

Organism: Spirodela polyrhiza
Source: SpirodelaCyc enzyme list, placed on PMN pathways by enzyme name (computationally predicted pathway/genome database)

Steps:
1. S-adenosyl-L-methionine + H+ => S-adenosyl 3-(methylsulfanyl)propylamine + CO2 (EC 4.1.1.50; SAMDECARB-RXN)
   enzyme: S-adenosylmethionine decarboxylase, encoded by SPIPO5G0023000, SPIPO1G0013800, SPIPO9G0049500
2. spermidine + S-adenosyl 3-(methylsulfanyl)propylamine => H+ + spermine + S-methyl-5'-thioadenosine (EC 2.5.1.22; SPERMINE-SYNTHASE-RXN)
   enzyme: spermine synthase, encoded by SPIPO26G0016400

Genes (4): SPIPO5G0023000, SPIPO1G0013800, SPIPO9G0049500, SPIPO26G0016400

Identifier: ARGSPECAT-PWY
Pathway class: Amide, Amidine, Amine, and Polyamine Biosynthesis
Part of: superpathway of polyamine biosynthesis
Linked pathways: spermine -> β-alanine biosynthesis; S-adenosyl-L-methionine -> S-adenosyl-L-methionine biosynthesis; spermidine -> spermidine biosynthesis I
Evidence in the reference record: experimental
References: PMID 3157043, 9573363

Summary (from the reference record of this pathway):
General Information: The polyamines (the most common of which are putrescine, spermidine and spermine) are a group of positively charged organic polycations that are involved in many biological processes, including binding to nucleic acids, stabilizing membranes, and stimulating several enzymes. In plants, polyamines have been involved in senescence and morphogenesis [PMID 11537482]. Their specific molecular functions in vivo are however not yet fully understood. putrescine and spermidine are found in all life forms, and spermine is found mostly in eukaryotes. spermine is formed by the addition of a propylamine moiety to spermidine, catalyzed by an aminopropyltransferase termed spermine synthase. The propylamine group is transferred from S-adenosyl 3-(methylthio)propylamine, which is produced by the action of the pyruvoyl-containing enzyme adenosylmethionine decarboxylase. The other product of the aminopropyltransferase reaction is S-methyl-5'-thioadenosine (MTA), which is recycled back to L-methionine.
